Glyoxylate Metabolism in Nocardia takedensis NBRC 100417
Subsystem of EMBL GEMs Nocardia takedensis NBRC 100417, a genome-scale metabolic model of Nocardia takedensis NBRC 100417. It holds 4 reactions and 3 genes.
The model file names no subsystems; reactions are grouped by the subsystem or pathway that their identifiers have in BiGG, VMH, KEGG or MetaCyc, so a group may be only a fragment of its pathway.

1. Glycerate kinase, EC 2.7.1.31
   ATP + (R)-Glycerate -> 3-Phospho-D-glycerate + ADP + H+  (cytosol)
   Genes: WP_040711449.1

2. Glycolate dehydrogenase (NAD), EC 1.1.1.79
   Glyoxylate + H+ + NADH -> Glycolate + NAD+  (cytosol)
   Genes: WP_082393618.1 or WP_083911190.1

3. Glycolate dehydrogenase (NADP), EC 1.1.1.79
   Glyoxylate + H+ + NADPH -> Glycolate + NADP+  (cytosol)
   Genes: WP_083911190.1

4. OXACOAL, EC 6.2.1.8
   ATP + CoA + Oxalate -> AMP + Oxalyl-CoA + Diphosphate  (cytosol)

Genes: WP_040711449.1, WP_082393618.1, WP_083911190.1